A KEGG organism pathway
Organism: Parageobacillus thermoglucosidasius C56-YS93 (Prokaryotes > Bacteria > Bacilli > Parageobacillus)
Genes are placed on KEGG's reference pathway by orthology. The organism may not use every step.

## Reaction sequence 1
Step 1: D-Ribulose 5-phosphate + Formaldehyde <=> D-arabino-Hex-3-ulose 6-phosphate (R05338, EC 4.1.2.43). Catalysed by 3-hexulose-6-phosphate synthase: Geoth_3109.
Step 2: D-arabino-Hex-3-ulose 6-phosphate <=> D-Fructose 6-phosphate (R05339, EC 5.3.1.27). Catalysed by 6-phospho-3-hexuloisomerase: Geoth_3110.
Step 3: D-Fructose 6-phosphate => D-Fructose 1,6-bisphosphate. ATP + D-Fructose 6-phosphate <=> ADP + D-Fructose 1,6-bisphosphate (R00756, EC 2.7.1.11). Catalysed by 6-phosphofructokinase 1: Geoth_0897.
Step 4: D-Fructose 1,6-bisphosphate <=> D-Glyceraldehyde 3-phosphate. D-Fructose 1,6-bisphosphate <=> Glycerone phosphate + D-Glyceraldehyde 3-phosphate (R01068, EC 4.1.2.13). Catalysed by fructose-bisphosphate aldolase, class II: Geoth_3834.

## Reaction sequence 2 (genes listed for only part of it)
Step 1: 3-Phospho-D-glycerate => 3-Phosphonooxypyruvate. 3-Phospho-D-glycerate + NAD+ <=> 3-Phosphonooxypyruvate + NADH + H+ (R01513, EC 1.1.1.95). Catalysed by D-3-phosphoglycerate dehydrogenase / 2-oxoglutarate reductase: Geoth_1415, Geoth_4011.
Step 2: 3-Phosphonooxypyruvate => O-Phospho-L-serine. O-Phospho-L-serine + 2-Oxoglutarate <=> 3-Phosphonooxypyruvate + L-Glutamate (R04173, EC 2.6.1.52). Catalysed by phosphoserine aminotransferase: Geoth_3179.
Step 3: O-Phospho-L-serine => L-Serine. Reaction R00582. No gene is listed for this step.

## Further reactions
  Glycine => L-Serine. 5,10-Methylenetetrahydrofolate + Glycine + H2O <=> Tetrahydrofolate + L-Serine (R00945, EC 2.1.2.1). Catalysed by glycine hydroxymethyltransferase: Geoth_3813.
  2-Phospho-D-glycerate <=> Phosphoenolpyruvate. 2-Phospho-D-glycerate <=> Phosphoenolpyruvate + H2O (R00658, EC 4.2.1.11). Catalysed by enolase 1/2/3: Geoth_0446.
  Oxaloacetate => (S)-Malate. (S)-Malate + NAD+ <=> Oxaloacetate + NADH + H+ (R00342, EC 1.1.1.37). Catalysed by malate dehydrogenase: Geoth_0904.
  Acetate <=> Acetyl phosphate. ATP + Acetate <=> ADP + Acetyl phosphate (R00315, EC 2.7.2.1). Catalysed by acetate kinase: Geoth_0875.
  Acetyl phosphate <=> Acetyl-CoA. Acetyl-CoA + Orthophosphate <=> CoA + Acetyl phosphate (R00230, EC 2.3.1.8). Catalysed by phosphate acetyltransferase: Geoth_3862.
  Acetate <=> Acetyl-CoA. ATP + Acetate + CoA <=> AMP + Diphosphate + Acetyl-CoA (R00235, EC 6.2.1.1). Catalysed by acetyl-CoA synthetase: Geoth_0855, Geoth_0866, Geoth_0879, Geoth_2349.
  (2R)-O-Phospho-3-sulfolactate => (2R)-3-Sulfolactate. (2R)-O-Phospho-3-sulfolactate + H2O <=> (2R)-3-Sulfolactate + Orthophosphate (R05789, EC 3.1.3.71). Catalysed by 2-phosphosulfolactate phosphatase: Geoth_2886.
  (2R)-3-Sulfolactate => 3-Sulfopyruvate. (2R)-3-Sulfolactate + NAD+ <=> 3-Sulfopyruvate + NADH + H+ (R07136, EC 1.1.1.37). Catalysed by malate dehydrogenase: Geoth_0904.
  D-Fructose 1,6-bisphosphate => D-Fructose 6-phosphate. D-Fructose 1,6-bisphosphate + H2O <=> D-Fructose 6-phosphate + Orthophosphate (R00762, EC 3.1.3.11). Catalysed by fructose-1,6-bisphosphatase II: Geoth_3831.
  CO2 <=> CO. CO + H2O + 2 Oxidized ferredoxin <=> CO2 + 2 Reduced ferredoxin + 2 H+ (R07157, EC 1.2.7.4). Catalysed by anaerobic carbon-monoxide dehydrogenase iron sulfur subunit: Geoth_1876; anaerobic carbon-monoxide dehydrogenase catalytic subunit: Geoth_1875.
  L-Serine => 5,10-Methylenetetrahydromethanopterin. L-Serine + 5,6,7,8-Tetrahydromethanopterin <=> 5,10-Methylenetetrahydromethanopterin + Glycine + H2O (R09099, EC 2.1.2.1). Catalysed by glycine hydroxymethyltransferase: Geoth_3813.
  2-Phospho-D-glycerate <=> 3-Phospho-D-glycerate (R01518, EC 5.4.2.12). Catalysed by 2,3-bisphosphoglycerate-independent phosphoglycerate mutase: Geoth_0445.
  Formate => CO2. Formate + NAD+ <=> H+ + CO2 + NADH (R00519, EC 1.17.1.9). Catalysed by formate dehydrogenase major subunit: Geoth_3370.

This pathway is Methane metabolism - Parageobacillus thermoglucosidasius C56-YS93.
KEGG pathway gth00680
Class: Metabolism > Energy metabolism

## Modules complete in this genome
  Formaldehyde assimilation, ribulose monophosphate pathway (M00345)
